Streptomycin biosynthesis - Actinomycetospora sp. NBC_00405
KEGG pathway acty00521
Organism: Actinomycetospora sp. NBC_00405 (Prokaryotes > Bacteria > Actinomycetota > Actinomycetospora)
The steps and any description are KEGG's general ones. This genome's genes are matched to them by orthology.
Class: Metabolism > Biosynthesis of other secondary metabolites

## dTDP-L-Rha biosynthesis, Glc-1P => dTDP-L-Rha (module M00793, complete in this genome)
1. D-Glucose 1-phosphate => dTDP-glucose. dTTP + D-Glucose 1-phosphate <=> Diphosphate + dTDP-glucose (R02328, EC 2.7.7.24). Catalysed by glucose-1-phosphate thymidylyltransferase: rfbA (OG774_19480), rfbA (OG774_26010).
2. dTDP-glucose => dTDP-4-oxo-6-deoxy-D-glucose. dTDP-glucose <=> dTDP-4-oxo-6-deoxy-D-glucose + H2O (R06513, EC 4.2.1.46). Catalysed by dTDP-glucose 4,6-dehydratase: rfbB (OG774_19485), rfbB (OG774_26015).
3. dTDP-4-oxo-6-deoxy-D-glucose <=> dTDP-4-dehydro-beta-L-rhamnose (R06514, EC 5.1.3.13). Catalysed by dTDP-4-dehydrorhamnose 3,5-epimerase: OG774_25495.
4. dTDP-4-dehydro-beta-L-rhamnose => dTDP-L-rhamnose. dTDP-L-rhamnose + NADP+ <=> dTDP-4-dehydro-beta-L-rhamnose + NADPH + H+ (R02777, EC 1.1.1.133). Catalysed by dTDP-4-dehydrorhamnose reductase: rfbD (OG774_12840).

## Further reactions
* D-Glucose 6-phosphate <=> 1D-myo-Inositol 3-phosphate (R07324, EC 5.5.1.4). Catalysed by myo-inositol-1-phosphate synthase: OG774_13420, OG774_20745.
* 1D-myo-Inositol 3-phosphate => myo-Inositol. 1D-myo-Inositol 3-phosphate + H2O <=> myo-Inositol + Orthophosphate (R01187, EC 3.1.3.25). Catalysed by myo-inositol-1(or 4)-monophosphatase: OG774_09535, OG774_21230.
* myo-Inositol => 2,4,6/3,5-Pentahydroxycyclohexanone. myo-Inositol + NAD+ <=> 2,4,6/3,5-Pentahydroxycyclohexanone + NADH + H+ (R01183, EC 1.1.1.18). Catalysed by myo-inositol 2-dehydrogenase / D-chiro-inositol 1-dehydrogenase: OG774_06810.
* D-Glucose => D-Glucose 6-phosphate. ATP + D-Glucose <=> ADP + D-Glucose 6-phosphate (R00299, EC 2.7.1.2). Catalysed by glucokinase: OG774_03070, OG774_08685.

## Modules complete in this genome
* dTDP-L-Rha biosynthesis, Glc-1P => dTDP-L-Rha (M00793)
